Organism: Tripterygium wilfordii
Source: MapMan bin assignment (PLAZA 5.0)

Clade A (11):
TWI23G0609, TWI39G1087, TWI38G0546, TWI15G0103, TWI63G0951, TWI31G0164, TWI32G0447, TWI23G1097, TWI34G1797, TWI34G0417, TWI32G1224

Clade J (3):
TWI12G0259, TWI60G0894, TWI60G1134

Clade B (5):
TWI18G0466, TWI31G0492, TWI53G1200, TWI75G0755, TWI75G1609

Clade C (10):
TWI09G0928, TWI23G0699, TWI31G0002, TWI59G0026, TWI60G1104, TWI73G0345, TWI74G0599, TWI75G1114, TWI79G1530, TWI81G0652

Clade D (14):
TWI09G1430, TWI14G0930, TWI15G0125, TWI31G1252, TWI53G0590, TWI59G1414, TWI63G0289, TWI73G0138, TWI73G0709, TWI73G1207, TWI74G0467, TWI75G0875, TWI77G0176, TWI79G0223

Clade E (13):
TWI75G0129 TWI74G0386 TWI77G0310 TWI36G0761 TWI09G0112 TWI18G1423 TWI56G1182 TWI75G1435 TWI38G2241 TWI36G0298 TWI63G0721 TWI36G0088 TWI34G1720

Clade F (13):
TWI12G0181, TWI14G0712, TWI14G0937, TWI23G1092, TWI32G0437, TWI34G0111, TWI34G1204, TWI36G0452, TWI38G0627, TWI38G2003, TWI39G1261, TWI56G0303, TWI60G0741

Clade G (8):
TWI36G1365, TWI53G0690, TWI31G0238, TWI23G0577, TWI34G0349, TWI12G0038, TWI34G1178, TWI63G0690

Clade H (6):
TWI36G0179, TWI36G0244, TWI36G0891, TWI56G0137, TWI56G1416, TWI79G1027

Clade I (4):
TWI18G0121, TWI75G0982, TWI63G0776, TWI34G1046

MapMan bin: Protein modification > phosphorylation > protein serine/threonine phosphatase superfamily > PPM/PP2C Mn/Mg-dependent phosphatase families
Identifier: 18.4.25.2
Parent bin: Protein modification > phosphorylation > protein serine/threonine phosphatase superfamily
Child terms with annotated genes: Protein modification > phosphorylation > protein serine/threonine phosphatase superfamily > PPM/PP2C Mn/Mg-dependent phosphatase families > clade A phosphatase (11); Protein modification > phosphorylation > protein serine/threonine phosphatase superfamily > PPM/PP2C Mn/Mg-dependent phosphatase families > clade J phosphatase (3); Protein modification > phosphorylation > protein serine/threonine phosphatase superfamily > PPM/PP2C Mn/Mg-dependent phosphatase families > clade B phosphatase (5); Protein modification > phosphorylation > protein serine/threonine phosphatase superfamily > PPM/PP2C Mn/Mg-dependent phosphatase families > clade C phosphatase (10); Protein modification > phosphorylation > protein serine/threonine phosphatase superfamily > PPM/PP2C Mn/Mg-dependent phosphatase families > clade D phosphatase (14); Protein modification > phosphorylation > protein serine/threonine phosphatase superfamily > PPM/PP2C Mn/Mg-dependent phosphatase families > clade E phosphatase (13); Protein modification > phosphorylation > protein serine/threonine phosphatase superfamily > PPM/PP2C Mn/Mg-dependent phosphatase families > clade F phosphatase (13); Protein modification > phosphorylation > protein serine/threonine phosphatase superfamily > PPM/PP2C Mn/Mg-dependent phosphatase families > clade G phosphatase (DBP) (8); Protein modification > phosphorylation > protein serine/threonine phosphatase superfamily > PPM/PP2C Mn/Mg-dependent phosphatase families > clade H phosphatase (6); Protein modification > phosphorylation > protein serine/threonine phosphatase superfamily > PPM/PP2C Mn/Mg-dependent phosphatase families > clade I phosphatase (4)
